A KEGG organism pathway
Organism: Aeromonas salmonicida subsp. salmonicida A449 (Prokaryotes > Bacteria > other Gammaproteobacteria > Aeromonas)
The steps and any description are KEGG's general ones. This genome's genes are matched to them by orthology.

Genes:
dnaQ (ASA_1897): DNA polymerase III, epsilon subunit [K02342; EC 2.7.7.7]
dnaQ (ASA_2787): DNA polymerase III, epsilon chain [K02342; EC 2.7.7.7]
dnaE (ASA_3145): DNA polymerase III, alpha subunit [K02337; EC 2.7.7.7]
dnaX (ASA_2088): DNA polymerase III, subunits gamma and tau [K02343; EC 2.7.7.7]
holB (ASA_2048): DNA polymerase III, delta' subunit [K02341; EC 2.7.7.7]
holA (ASA_1066): DNA polymerase III, delta subunit [K02340; EC 2.7.7.7]
ASA_0722: conserved hypothetical protein [K02344; EC 2.7.7.7]
holC (ASA_3822): DNA polymerase III, chi subunit [K02339; EC 2.7.7.7]
dnaN (ASA_0002): DNA polymerase III beta-subunit [K02338; EC 2.7.7.7]
dnaB (ASA_3287): replicative DNA helicase [K02314; EC 5.6.2.3]
dnaG (ASA_3462): DNA primase [K02316; EC 2.7.7.101]
ssb (ASA_3997): single-strand binding protein [K03111]
rnhA (ASA_2788): ribonuclease H [K03469; EC 3.1.26.4]
rnhB (ASA_3146): ribonuclease HII [K03470; EC 3.1.26.4]
polA (ASA_4194): DNA polymerase I [K02335; EC 2.7.7.7]
ligA (ASA_1220): NAD-dependent DNA ligase [K01972; EC 6.5.1.2]

The pathway described above: DNA replication - Aeromonas salmonicida subsp. salmonicida A449
KEGG pathway asa03030
Class: Genetic Information Processing > Replication and repair
